Organism: Zosterops borbonicus. Proteins placed by automatic annotation (unreviewed entries).

Sub-pathway: (S)-3-hydroxy-3-methylglutaryl-CoA from 3-isovaleryl-CoA
Step 1 of 3: isovaleryl-CoA dehydrogenase (EC 1.3.8.4); short-chain acyl-CoA dehydrogenase (EC 1.3.8.1). Genes: HGM15179_005737 (A0A8K1GPW3)
  3-methylbutanoyl-CoA + oxidized [electron-transfer flavoprotein] + H(+) = 3-methylbut-2-enoyl-CoA + reduced [electron-transfer flavoprotein] [RHEA:12276]
  hexanoyl-CoA + oxidized [electron-transfer flavoprotein] + H(+) = (2E)-hexenoyl-CoA + reduced [electron-transfer flavoprotein] [RHEA:43464]
  butanoyl-CoA + oxidized [electron-transfer flavoprotein] + H(+) = (2E)-butenoyl-CoA + reduced [electron-transfer flavoprotein] [RHEA:24004]
  pentanoyl-CoA + oxidized [electron-transfer flavoprotein] + H(+) = (2E)-pentenoyl-CoA + reduced [electron-transfer flavoprotein] [RHEA:43456]
Step 2 of 3: methylcrotonoyl-CoA carboxylase (EC 6.4.1.4). Genes: HGM15179_017619 (A0A8K1LD55), HGM15179_015115 (A0A8K1LFP1)
  3-methylbut-2-enoyl-CoA + hydrogencarbonate + ATP = 3-methyl-(2E)-glutaconyl-CoA + ADP + phosphate + H(+) [RHEA:13589]

Pathway: L-leucine degradation (amino-acid degradation) in Zosterops borbonicus.
